Organism: Medicago truncatula
Source: MapMan bin assignment (PLAZA 5.0)

N-terminal myristoylation (2):
Medtr4g077300, Medtr2g040010

Cys-linked prenylation (4):
Medtr6g007165 Medtr3g096675 Medtr7g024540 Medtr2g098650

Cys-linked S-acylation (4):
Medtr1g112830, Medtr4g116160, Medtr1g112820, Medtr4g092760

Glycophosphatidylinositol (GPI) anchor addition (31):
Medtr2g022850, Medtr4g129500, Medtr4g094538, Medtr7g090600, Medtr2g058550, Medtr8g446540, Medtr7g006210, Medtr4g084070, Medtr8g094170, Medtr8g013050, Medtr7g102340, Medtr4g102820, Medtr7g030060, Medtr6g061260, Medtr1g085630, Medtr7g056117, Medtr8g013045, Medtr8g066330, Medtr3g018660, Medtr7g038700, Medtr3g110270, Medtr2g095220, Medtr7g005770, Medtr6g051670, Medtr8g040610,
Medtr4g123557, Medtr4g089065, Medtr6g061110, Medtr3g077990, Medtr2g084540, Medtr1g058230

MapMan bin: Protein modification > lipidation
Identifier: 18.3
Parent bin: Protein modification
Child terms with annotated genes: Protein modification > lipidation > N-terminal myristoylation (2); Protein modification > lipidation > Cys-linked prenylation (4); Protein modification > lipidation > Cys-linked S-acylation (4); Protein modification > lipidation > glycophosphatidylinositol (GPI) anchor addition (31)
